Purine nucleoside salvage in Skermanella stibiiresistens SB22

Class: Purine metabolism. Proteins placed by automatic annotation (unreviewed entries).

Other members. Genes: N825_12820 (W9GWU6)
